L-threonine degradation via oxydo-reductase pathway in Pseudoalteromonas arctica

Class: Amino-acid degradation. Proteins placed by automatic annotation (unreviewed entries).

Sub-pathway: glycine from L-threonine
Step 1 of 2: L-threonine 3-dehydrogenase (EC 1.1.1.103). Genes: tdh (HHO47_10195, A0A7Y0HDJ4)
  L-threonine + NAD(+) = (2S)-2-amino-3-oxobutanoate + NADH + H(+) [RHEA:13161]
Step 2 of 2: glycine C-acetyltransferase (EC 2.3.1.29). Genes: kbl (HHO47_10200, A0A7Y0DTA7)
  glycine + acetyl-CoA = (2S)-2-amino-3-oxobutanoate + CoA [RHEA:20736]
